Organism: Luteimonas marina. Proteins placed by automatic annotation (unreviewed entries).

Sub-pathway: UMP from uracil
Step 1 of 1: uracil phosphoribosyltransferase (EC 2.4.2.9). Genes: upp (FQY83_14090, A0A5C5TYU6)
  UMP + diphosphate = 5-phospho-alpha-D-ribose 1-diphosphate + uracil [RHEA:13017]

Pathway: UMP biosynthesis via salvage pathway (pyrimidine metabolism) in Luteimonas marina.
